Pyridoxal 5'-phosphate salvage in Platysteira castanea

Class: Cofactor metabolism. Proteins placed by automatic annotation (unreviewed entries).

Sub-pathway: pyridoxal 5'-phosphate from pyridoxal
Step 1 of 1: pyridoxal kinase (EC 2.7.1.35). Genes: Pdxk (DYACAS_R11377, A0A7K5VJH6)
  pyridoxal + ATP = pyridoxal 5'-phosphate + ADP + H(+) [RHEA:10224]
  pyridoxine + ATP = pyridoxine 5'-phosphate + ADP + H(+) [RHEA:25108]
  pyridoxamine + ATP = pyridoxamine 5'-phosphate + ADP + H(+) [RHEA:25104]

Sub-pathway: pyridoxal 5'-phosphate from pyridoxine 5'-phosphate
Step 1 of 1: pyridoxal 5'-phosphate synthase (EC 1.4.3.5). Genes: Pnpo (DYACAS_R10214, A0A7K5VM07)
  pyridoxine 5'-phosphate + O2 = pyridoxal 5'-phosphate + H2O2 [RHEA:15149]
  pyridoxamine 5'-phosphate + O2 + H2O = pyridoxal 5'-phosphate + H2O2 + NH4(+) [RHEA:15817]
